# Protein homeostasis > proteolysis > protease inhibitor activities > Serpin protease inhibitor

Organism: Elaeis guineensis
Source: MapMan bin assignment (PLAZA 5.0)

Genes assigned to this bin (3):
- p5.00_sc32564_p0001
- p5.00_sc02208_p0001
- p5.00_sc00226_p0007

Identifier: 19.4.6.1
Parent bin: Protein homeostasis > proteolysis > protease inhibitor activities
